# D-Amino acid metabolism - Lysinibacillus sphaericus
KEGG pathway lsp00470
Organism: Lysinibacillus sphaericus (Prokaryotes > Bacteria > Bacilli > Lysinibacillus)
Derived from the reference map by orthology, which does not show that the pathway is active here.
Class: Metabolism > Metabolism of other amino acids

Staphylopine biosynthesis, L-histidine => staphylopine (module M00949, partly present)
1) L-Histidine <=> D-Histidine. Reaction R12313. No gene is listed for this step.
2) D-Histidine => (2S)-2-Amino-4-{[(1R)-1-carboxy-2-(1H-imidazol-4-yl)ethyl]amino}butanoate. S-Adenosyl-L-methionine + D-Histidine <=> (2S)-2-Amino-4-{[(1R)-1-carboxy-2-(1H-imidazol-4-yl)ethyl]amino}butanoate + 5'-Methylthioadenosine (R12341, EC 2.5.1.152). Catalysed by histidine 2-aminobutanoyltransferase: Bsph_1830.
3) (2S)-2-Amino-4-{[(1R)-1-carboxy-2-(1H-imidazol-4-yl)ethyl]amino}butanoate => Staphylopine. Staphylopine + NADP+ + H2O <=> (2S)-2-Amino-4-{[(1R)-1-carboxy-2-(1H-imidazol-4-yl)ethyl]amino}butanoate + Pyruvate + NADPH + H+ (R12237, EC 1.5.1.52). Catalysed by staphylopine/pseudopaline/yersinopine dehydrogenase: Bsph_1831.

Further reactions
D-Ornithine <=> 5-Amino-2-oxopentanoic acid. D-Ornithine + 2-Oxo acid <=> 5-Amino-2-oxopentanoic acid + D-Amino acid (R02459, EC 2.6.1.21). Catalysed by D-alanine transaminase: Bsph_4219.
D-Arginine <=> 5-Guanidino-2-oxopentanoate. D-Arginine + 2-Oxo acid <=> 5-Guanidino-2-oxopentanoate + D-Amino acid (R02924, EC 2.6.1.21). Catalysed by D-alanine transaminase: Bsph_4219.
L-Arginine <=> D-Arginine (R00567, EC 5.1.1.10). Catalysed by amino-acid racemase: Bsph_2278.
L-Alanine <=> D-Alanine (R00401, EC 5.1.1.1). Catalysed by alanine racemase: Bsph_4302.
D-Alanine <=> Pyruvate. D-Alanine + 2-Oxoglutarate <=> Pyruvate + D-Glutamate (R01148, EC 2.6.1.21). Catalysed by D-alanine transaminase: Bsph_4219.
D-Alanine => D-Alanyl-D-alanine. ATP + 2 D-Alanine <=> ADP + Orthophosphate + D-Alanyl-D-alanine (R01150, EC 6.3.2.4). Catalysed by D-alanine-D-alanine ligase: Bsph_4313, Bsph_4528.
D-Alanine <=> Pyruvate. D-Amino acid + Pyruvate <=> 2-Oxo acid + D-Alanine (R01344, EC 2.6.1.21). Catalysed by D-alanine transaminase: Bsph_4219.
D-Alanine => O-D-Alanyl-poly(ribitol phosphate). ATP + D-Alanine + Poly(ribitol phosphate) <=> AMP + Diphosphate + O-D-Alanyl-poly(ribitol phosphate) (R02718, EC 6.1.1.13). Catalysed by D-alanine--poly(phosphoribitol) ligase subunit 1: Bsph_0474; D-alanine--poly(phosphoribitol) ligase subunit 2: Bsph_0472.
L-Aspartate <=> D-Aspartate (R00491, EC 5.1.1.13). Catalysed by aspartate racemase: Bsph_0277.
L-Glutamine <=> D-Glutamine (R00579, EC 5.1.1.10). Catalysed by amino-acid racemase: Bsph_2278.
D-Glutamine => D-Glutamate. D-Glutamine + H2O <=> D-Glutamate + Ammonia (R01579, EC 3.5.1.2). Catalysed by phosphoribosylformylglycinamidine synthase subunit PurQ / glutaminase: Bsph_0213.
D-Glutamate => UDP-N-acetylmuramoyl-L-alanyl-D-glutamate. ATP + UDP-N-acetylmuramoyl-L-alanine + D-Glutamate <=> ADP + Orthophosphate + UDP-N-acetylmuramoyl-L-alanyl-D-glutamate (R02783, EC 6.3.2.9). Catalysed by UDP-N-acetylmuramoylalanine--D-glutamate ligase: Bsph_1433.
N-Acetyl-D-glutamate <=> N-Acetyl-L-glutamate (R13097, EC 5.1.1.25). Catalysed by L-Ala-D/L-Glu epimerase / N-acetyl-D-glutamate racemase: Bsph_0827, Bsph_1513.
L-Glutamate <=> D-Glutamate (R00260, EC 5.1.1.3). Catalysed by glutamate racemase: Bsph_4048.
L-Serine <=> D-Serine (R00589, EC 5.1.1.10). Catalysed by amino-acid racemase: Bsph_2278.
D-Serine <=> Pyruvate. D-Serine <=> Pyruvate + Ammonia (R00221, EC 4.3.1.18). Catalysed by D-serine dehydratase: Bsph_2154.
L-Ornithine <=> D-Ornithine (R00672, EC 5.1.1.10). Catalysed by amino-acid racemase: Bsph_2278.
D-Phenylalanine <=> Phenylpyruvate. D-Phenylalanine + 2-Oxoglutarate <=> Phenylpyruvate + D-Glutamate (R01582, EC 2.6.1.21). Catalysed by D-alanine transaminase: Bsph_4219.
L-Cysteine <=> D-Cysteine (R00903, EC 5.1.1.10). Catalysed by amino-acid racemase: Bsph_2278.
L-Proline <=> D-Proline (R01255, EC 5.1.1.4). Catalysed by proline racemase: Bsph_0111, Bsph_0112.
meso-2,6-Diaminoheptanedioate => L-Lysine. meso-2,6-Diaminoheptanedioate <=> L-Lysine + CO2 (R00451, EC 4.1.1.20). Catalysed by diaminopimelate decarboxylase: Bsph_1716.
L-Lysine <=> D-Lysine (R00460, EC 5.1.1.10). Catalysed by amino-acid racemase: Bsph_2278.
D-Lysine => 6-Amino-2-oxohexanoate. D-Lysine + 2-Oxo acid <=> 6-Amino-2-oxohexanoate + D-Amino acid (R02851, EC 2.6.1.21). Catalysed by D-alanine transaminase: Bsph_4219.
Pseudopaline + NADP+ + H2O <=> N-[(3S)-3-Amino-3-carboxypropyl]-L-histidine + 2-Oxoglutarate + NADPH + H+ (R13703). Catalysed by staphylopine/pseudopaline/yersinopine dehydrogenase: Bsph_1831.

Compounds on the reference map, across all species
Pyruvate; L-Glutamate; 2-Oxoglutarate; Oxaloacetate; Glycine; L-Alanine; L-Lysine; L-Aspartate; L-Arginine; L-Glutamine; L-Serine; L-Methionine; L-Ornithine; L-Phenylalanine; Acetaldehyde; L-Cysteine; D-Alanine; Putrescine; L-Histidine; L-Proline; Phenylpyruvate; L-Threonine; D-Glutamate; D-Aspartate; 5-Aminopentanoate; 2,5-Dioxopentanoate; D-Ornithine; N-Acetyl-L-glutamate; LL-2,6-Diaminoheptanedioate; meso-2,6-Diaminoheptanedioate; UDP-N-acetylmuramoyl-L-alanyl-D-glutamate; D-Lysine; D-Serine; D-Proline; D-Arginine; D-Cysteine; D-Glutamine; D-Threonine; D-Methionine; D-Alanyl-D-alanine; 5-Amino-2-oxopentanoic acid; Hydroxyproline; 4-Methylthio-2-oxobutanoic acid; Bacitracin; Cadaverine; D-Lombricine; 5-Oxo-D-proline; D-Phenylalanine; N-Phospho-D-lombricine; 6-Amino-2-oxohexanoate; 2-Amino-4-oxopentanoic acid; cis-4-Hydroxy-D-proline; 1-Pyrroline-2-carboxylate; 5-Guanidino-2-oxopentanoate; 5-D-Glutamyl-D-glutamyl-peptide; (2R,4S)-2,4-Diaminopentanoate; O-D-Alanyl-poly(ribitol phosphate); 1-Pyrroline-4-hydroxy-2-carboxylate; D-Alanyl-alanyl-poly(glycerolphosphate); (2R,5S)-2,5-Diaminohexanoate; N-Acetyl-D-phenylalanine; 2-Amino-5-oxohexanoate; Linatine; 2-Oxo-4-hydroxy-5-aminovalerate; Pyrrole-2-carboxylate; D-Histidine; Staphylopine; (2S)-2-Amino-4-{[(1R)-1-carboxy-2-(1H-imidazol-4-yl)ethyl]amino}butanoate; N-Acetyl-D-glutamate

Related pathways
Glycolysis / Gluconeogenesis; Citrate cycle (TCA cycle); Alanine, aspartate and glutamate metabolism; Glycine, serine and threonine metabolism; Cysteine and methionine metabolism; Lysine biosynthesis; Lysine degradation; Arginine and proline metabolism; Histidine metabolism; Phenylalanine metabolism; Peptidoglycan biosynthesis; Pyruvate metabolism
